Pentose and glucuronate interconversions - Metallosphaera sedula DSM 5348
KEGG pathway mse00040
Organism: Metallosphaera sedula DSM 5348 (Prokaryotes > Archaea > Thermoproteota > Metallosphaera)
The steps and any description are KEGG's general ones. This genome's genes are matched to them by orthology.
Class: Metabolism > Carbohydrate metabolism

## Reactions
* UDP-glucose <=> UDP-glucuronate. UDP-glucose + H2O + 2 NAD+ <=> UDP-glucuronate + 2 NADH + 2 H+ (R00286, EC 1.1.1.22). Catalysed by UDPglucose 6-dehydrogenase: Msed_1810.
* Xylitol <=> D-Xylulose. Xylitol + NAD+ <=> D-Xylulose + NADH + H+ (R01896, EC 1.1.1.14). Catalysed by L-iditol 2-dehydrogenase: Msed_0196.
* D-Glucose 1-phosphate => UDP-glucose. UTP + D-Glucose 1-phosphate <=> Diphosphate + UDP-glucose (R00289, EC 2.7.7.9). Catalysed by UTP--glucose-1-phosphate uridylyltransferase: Msed_1811.
* D-Ribulose 1-phosphate <=> Glycerone phosphate + Glycolaldehyde (R12696, EC 4.1.2.17). Catalysed by L-fuculose-phosphate aldolase: Msed_0929.
